L-isoleucine biosynthesis in Globodera pallida

Class: Amino-acid biosynthesis. Proteins placed by automatic annotation (unreviewed entries).

Other members. Genes: A0A183CE59
